rosmarinic acid biosynthesis II

Organism: Zea mays M37W
Source: MaizeGDB_E2P2_M37W E2P2 pathway table (computationally predicted pathway/genome database)

Identifier: PWY-5049
Pathway class: Rosmarinate Biosynthesis
Evidence in the reference record: computational

Summary (from the reference record of this pathway):
General background: Rosmarinic acid (RA) is an ester of caffeic acid and 3,4-dihydrophenyllactic acid and is widely spread in species of the Lamiaceae and Boraginaceae [PMID 12482446] but also occurs in lower plants such as ferns and hornworts [PMID 12721853]. RA biosynthesis has been first investigated in Mentha arvense and Mentha piperita [PMID 5484678] confirming the involvement of two parallel pathways for the making of rosmarinic acid. The metabolic origin for the formation of the two crucial compounds coumaroyl-CoA and 4-hydroxyphenyllactate was identified as L-phenylalanine and L-tyrosine, respectively. Further research led to the clarification of the biosynthetic route in Coleus blumei (syn. Solenostemon scutellarioides) [PMID 12482446]. About the pathway: The most experimental support for the RA biosynthesis has been obtained from species of the Lamiaceae family (Coleus blumei, Anchusa officinalis) elucidating the detailed enzymatic steps resulting in the formation of RA (rosmarinic acid biosynthesis I). However, several enzymes of this pathway possess the ability to convert different substrates with comparable efficiency indicating that the production of rosmarinic acid may also be accomplished via a pathway variant (this pathway). Two crucial steps in the RA biosynthetic route comprise the reduction of 4-hydroxyphenylpyruvate to 4-hydroxyphenyllactate (hydroxyphenylpyruvate reductase - [PMID 15284489]) and the subsequent connection of this RA intermediate with coumaroyl-CoA in a transesterification reaction catalyzed by rosmarinic acid synthase. In addition to their usual monohydroxylated substrates both enzymes convert readily the corresponding dihydroxylated substrates to 3,4-dihydroxyphenyllactic acid (DHPL) [PMID 15284489]and rosmarinic acid, respectively. The enzyme catalyzing the entry step into this potential pathway is tyrosine hydroxylase (EC 1.14.16.2) and has been purified from Portulaca grandiflora. The formation of L-3,4-dihydroxyphenylalanine (DOPA) can also be accomplished by the action of polyphenol oxidases (EC 1.10.3.1) (e.g. [PMID 7948897]). The following reaction (transamination to 3,4-dihydroxypyruvate) has been found to be occurring in animals and bacteria but remains to be validated for plants. It is not known precisely at what stage in the rosmarinic acid biosynthesis the two hydroxygroups in the 3- and 3'-position of the phenolic rings are introduced. At present the depicted pathway can not be ruled out but it is more likely that the major biogenesis of RA proceeds via the pathway described in rosmarinic acid biosynthesis I.

Reaction steps:
1. 5,6,7,8-tetrahydrobiopterin + L-tyrosine + dioxygen => L-dopa + 4a-hydroxy-L-erythro-5,6,7,8-tetrahydrobiopterin (EC 1.14.16.2; TYROSINE-3-MONOOXYGENASE-RXN)
   no enzyme is linked to this step in the database
2. L-dopa + 2-oxoglutarate <=> 3-(3,4-dihydroxyphenyl)pyruvate + L-glutamate (EC 2.6.1.49; 2.6.1.49-RXN)
   no enzyme is linked to this step in the database
3. 3-(3,4-dihydroxyphenyl)pyruvate + NAD(P)H + H+ => (R)-3-(3,4-dihydroxyphenyl)lactate + NAD(P)+ (EC 1.1.1.237; RXN-7632)
   enzyme: hydroxyphenylpyruvate reductase, encoded by Zm00032ab028710
4. (R)-3-(3,4-dihydroxyphenyl)lactate + (E)-caffeoyl-CoA => rosmarinate + coenzyme A (EC 2.3.1.140; RXN-7633)
   no enzyme is linked to this step in the database

Genes (1): Zm00032ab028710
